Organism: Corynebacterium poyangense. Proteins placed by automatic annotation (unreviewed entries).

Sub-pathway: D-xylulose 5-phosphate from L-arabinose (bacterial route)
Step 1 of 3: L-arabinose isomerase (EC 5.3.1.4). Genes: araA (GP475_09195, A0A7H0SQH4)
  beta-L-arabinopyranose = L-ribulose [RHEA:14821]

Pathway: L-arabinose degradation via L-ribulose (carbohydrate degradation) in Corynebacterium poyangense.
